Organism: Teratosphaeria nubilosa. Proteins placed by automatic annotation (unreviewed entries).

Member: pyridoxal 5'-phosphate synthase (glutamine hydrolyzing) (EC 4.3.3.6). Genes: EJ03DRAFT_277459 (A0A6G1L2Y1)
  aldehydo-D-ribose 5-phosphate + D-glyceraldehyde 3-phosphate + L-glutamine = pyridoxal 5'-phosphate + L-glutamate + phosphate + 3 H2O + H(+) [RHEA:31507]

Pathway: pyridoxal 5'-phosphate biosynthesis (cofactor biosynthesis) in Teratosphaeria nubilosa.
